External stimuli response > toxic compounds > arsenic > glutathione-mediated detoxification > class lambda glutathione S-transferase
Selaginella moellendorffii, MapMan bin assignment (PLAZA 5.0)

Identifier: 26.7.2.3.2
Parent bin: External stimuli response > toxic compounds > arsenic > glutathione-mediated detoxification

Genes assigned to this bin (1):
- SMO118G0310
